Organism: Aegilops tauschii
Source: MapMan bin assignment (PLAZA 5.0)

Genes assigned to this bin (1):
- AET2Gv20637500

MapMan bin: Chromatin organisation > nucleosome remodeling > SWI/SNF chromatin remodeling complexes > core modules > component SWP73
Identifier: 12.4.1.1.3
Parent bin: Chromatin organisation > nucleosome remodeling > SWI/SNF chromatin remodeling complexes > core modules
